Organism: Citrus clementina
Source: MapMan bin assignment (PLAZA 5.0)

Genes assigned to this bin (4):
LOC18039015, LOC18052950, LOC18053492, LOC18055572

MapMan bin: Phytohormone action > gibberellin > perception and signal transduction > signal transducer (DELLA)
Identifier: 11.6.2.2
Parent bin: Phytohormone action > gibberellin > perception and signal transduction
